Organism: Pseudobdellovibrio exovorus JSS, genome GCF_000348725.1 (Bdellovibrionota); 8 of 12 orthologous groups of one pathway present.

- RlmE, 23S rRNA U2552 (ribose-2'-O)-methylase RlmE/FtsJ (COG0293; EC 2.1.1.166): A11Q_RS07865 (WP_015470273.1, 204 aa)
  uridine(2552) in 23S rRNA + S-adenosyl-L-methionine = 2'-O-methyluridine(2552) in 23S rRNA + S-adenosyl-L-homocysteine + H(+)
- RlmH, 23S rRNA pseudoU1915 N3-methylase RlmH (COG1576; EC 2.1.1.177): A11Q_RS12735 (WP_015471235.1, 156 aa)
  pseudouridine(1915) in 23S rRNA + S-adenosyl-L-methionine = N(3)-methylpseudouridine(1915) in 23S rRNA + S-adenosyl-L-homocysteine + H(+)
- RlmK, 23S rRNA G2069 N7-methylase RlmK or C1962 C5-methylase RlmI (COG1092; EC 2.1.1.264): A11Q_RS03165 (WP_015469344.1, 439 aa), A11Q_RS08470 (WP_015470393.1, 529 aa), A11Q_RS11530 (WP_015470997.1, 308 aa)
  guanosine(2069) in 23S rRNA + S-adenosyl-L-methionine = N(2)-methylguanosine(2069) in 23S rRNA + S-adenosyl-L-homocysteine + H(+)
- RlmL, 23S rRNA G2445 N2-methylase RlmL (COG0116; EC 2.1.1.173): A11Q_RS03930 (WP_015469488.1, 393 aa), A11Q_RS05065 (WP_015469715.1, 384 aa)
  guanosine(2445) in 23S rRNA + S-adenosyl-L-methionine = N(2)-methylguanosine(2445) in 23S rRNA + S-adenosyl-L-homocysteine + H(+)
- RlmM, 23S rRNA C2498 (ribose-2'-O)-methylase RlmM (COG2933; EC 2.1.1.186): A11Q_RS10385 (WP_158320371.1, 286 aa)
  cytidine(2498) in 23S rRNA + S-adenosyl-L-methionine = 2'-O-methylcytidine(2498) in 23S rRNA + S-adenosyl-L-homocysteine + H(+)
- RlmN, 23S rRNA A2503 and tRNA A37 adenine C2-methylase RlmN (COG0820; EC 2.1.1.192): A11Q_RS01695 (WP_015469050.1, 354 aa), A11Q_RS03410 (WP_148284928.1, 379 aa)
  (1) adenosine(2503) in 23S rRNA + 2 reduced [2Fe-2S]-[ferredoxin] + 2 S-adenosyl-L-methionine = 2-methyladenosine(2503) in 23S rRNA + 5'-deoxyadenosine + L-methionine + 2 oxidized [2Fe-2S]-[ferredoxin] + S-adenosyl-L-homocysteine. (2) adenosine(37) in tRNA + 2 reduced [2Fe-2S]-[ferredoxin] + 2 S-adenosyl-L-methionine = 2-methyladenosine(37) in tRNA + 5'-deoxyadenosine + L-methionine + 2 oxidized [2Fe-2S]-[ferredoxin] + S-adenosyl-L-homocysteine
- RluA, 23S rRNA- or tRNA-specific pseudouridine synthase RluA (COG0564; EC 5.4.99.28;EC 5.4.99.29): A11Q_RS00620 (WP_015468836.1, 324 aa), A11Q_RS05075 (WP_015469717.1, 298 aa), A11Q_RS07860 (WP_015470272.1, 225 aa), A11Q_RS07885 (WP_015470277.1, 249 aa), A11Q_RS08140 (WP_015470327.1, 216 aa), A11Q_RS08470 (WP_015470393.1, 529 aa)
  uridine(32) in tRNA = pseudouridine(32) in tRNA; uridine(746) in 23S rRNA = pseudouridine(746) in 23S rRNA
- YhaM, 23S rRNA maturation 3'-5' exoribonuclease YhaM (COG3481): A11Q_RS09925 (WP_015470675.1, 325 aa)
Not found in this genome: RlmF (COG3129), RlmJ (COG2961), RlhA (COG0826), MrnC (COG1939)

Pathway or system: 23S rRNA modification.
